Transport in unclassified Lachnospiraceae (metagenomic species pangenome msp_0496)
Subsystem of Gut microbiome atlas model msp_0496, a genome-scale metabolic model of unclassified Lachnospiraceae (metagenomic species pangenome msp_0496). It holds 158 reactions.
The model file names no subsystems; reactions are grouped by the subsystem or pathway that their identifiers have in BiGG, VMH, KEGG or MetaCyc, so a group may be only a fragment of its pathway.

reaction | equation | compartment | EC | gene rule | PMID
t_Cl | Cl- [boundary] <=> Cl- [cytosol] | several | - | - | -
t_Sulfate | Sulfate [boundary] <=> Sulfate [cytosol] | several | - | - | -
t_Cu2+ | Cu2+ [boundary] <=> Cu2+ [cytosol] | several | - | - | -
t_Mg | Mg [boundary] <=> Mg [cytosol] | several | - | - | -
t_Ca2+ | Ca2+ [boundary] <=> Ca2+ [cytosol] | several | - | - | -
t_NH3 | NH3 [boundary] <=> NH3 [cytosol] | several | - | - | -
t_H2O | H2O [boundary] <=> H2O [cytosol] | several | - | - | -
t_Biomass | Biomass [boundary] <=> Biomass [cytosol] | several | - | - | -
t_Butyrate | Butyrate [boundary] <=> Butyrate [cytosol] | several | - | - | -
t_D-Lactate | D-Lactate [boundary] <=> D-Lactate [cytosol] | several | - | - | -
t_Ethanol | Ethanol [boundary] <=> Ethanol [cytosol] | several | - | - | -
t_Formate | Formate [boundary] <=> Formate [cytosol] | several | - | - | -
t_H2 | H2 [boundary] <=> H2 [cytosol] | several | - | - | -
t_L-Lactate | L-Lactate [boundary] <=> L-Lactate [cytosol] | several | - | - | -
t_Nitrite | Nitrite [boundary] <=> Nitrite [cytosol] | several | - | - | -
t_Phosphate | Phosphate [boundary] <=> Phosphate [cytosol] | several | - | - | -
t_Propionate | Propionate [boundary] <=> Propionate [cytosol] | several | - | - | -
t_O2 | O2 [boundary] <=> O2 [cytosol] | several | - | - | -
t_D-Glucose | D-Glucose [boundary] <=> D-Glucose [cytosol] | several | - | - | -
t_CO2 | CO2 [boundary] <=> CO2 [cytosol] | several | - | - | -
t_Acetate | Acetate [boundary] <=> Acetate [cytosol] | several | - | - | -
t_Succinate | Succinate [boundary] <=> Succinate [cytosol] | several | - | - | -
t_H2S | H2S [boundary] <=> H2S [cytosol] | several | - | - | -
t_Fe2 | Fe2+ [boundary] <=> Fe2+ [cytosol] | several | - | - | -
t_fe3 | fe3 [boundary] <=> fe3 [cytosol] | several | - | - | -
t_Acetaldehyde | Acetaldehyde [boundary] <=> Acetaldehyde [cytosol] | several | - | - | -
t_Adenosine | Adenosine [boundary] <=> Adenosine [cytosol] | several | - | - | -
t_AMP | AMP [boundary] <=> AMP [cytosol] | several | - | - | -
t_Amylotriose | Amylotriose [boundary] <=> Amylotriose [cytosol] | several | - | - | -
t_BIOT | BIOT [boundary] <=> BIOT [cytosol] | several | - | - | -
t_Choline | Choline [boundary] <=> Choline [cytosol] | several | - | - | -
t_Cytidine | Cytidine [boundary] <=> Cytidine [cytosol] | several | - | - | -
t_Cytosine | Cytosine [boundary] <=> Cytosine [cytosol] | several | - | - | -
t_DAlanine | D-Alanine [boundary] <=> D-Alanine [cytosol] | several | - | - | -
t_Deoxyadenosine | Deoxyadenosine [boundary] <=> Deoxyadenosine [cytosol] | several | - | - | -
t_Deoxycytidine | Deoxycytidine [boundary] <=> Deoxycytidine [cytosol] | several | - | - | -
t_Deoxyguanosine | Deoxyguanosine [boundary] <=> Deoxyguanosine [cytosol] | several | - | - | -
t_Deoxyinosine | Deoxyinosine [boundary] <=> Deoxyinosine [cytosol] | several | - | - | -
t_Deoxyuridine | Deoxyuridine [boundary] <=> Deoxyuridine [cytosol] | several | - | - | -
t_DRibose | D-Ribose [boundary] <=> D-Ribose [cytosol] | several | - | - | -
t_DSerine | D-Serine [boundary] <=> D-Serine [cytosol] | several | - | - | -
t_Glycerol | Glycerol [boundary] <=> Glycerol [cytosol] | several | - | - | -
t_GSH | GSH [boundary] <=> GSH [cytosol] | several | - | - | -
t_Guanine | Guanine [boundary] <=> Guanine [cytosol] | several | - | - | -
t_H2S2O3 | H2S2O3 [boundary] <=> H2S2O3 [cytosol] | several | - | - | -
t_Heme | Heme [boundary] <=> Heme [cytosol] | several | - | - | -
t_Homocysteine | Homocysteine [boundary] <=> Homocysteine [cytosol] | several | - | - | -
t_HYXN | HYXN [boundary] <=> HYXN [cytosol] | several | - | - | -
t_Inosine | Inosine [boundary] <=> Inosine [cytosol] | several | - | - | -
t_LACT | LACT [boundary] <=> LACT [cytosol] | several | - | - | -
t_LAlanine | L-Alanine [boundary] <=> L-Alanine [cytosol] | several | - | - | -
t_LArabinose | L-Arabinose [boundary] <=> L-Arabinose [cytosol] | several | - | - | -
t_LArginine | L-Arginine [boundary] <=> L-Arginine [cytosol] | several | - | - | -
t_LAsparagine | L-Asparagine [boundary] <=> L-Asparagine [cytosol] | several | - | - | -
t_LAspartate | L-Aspartate [boundary] <=> L-Aspartate [cytosol] | several | - | - | -
t_LCysteine | L-Cysteine [boundary] <=> L-Cysteine [cytosol] | several | - | - | -
t_LGlutamate | L-Glutamate [boundary] <=> L-Glutamate [cytosol] | several | - | - | -
t_LGlutamine | L-Glutamine [boundary] <=> L-Glutamine [cytosol] | several | - | - | -
t_LHistidine | L-Histidine [boundary] <=> L-Histidine [cytosol] | several | - | - | -
t_LInositol | L-Inositol [boundary] <=> L-Inositol [cytosol] | several | - | - | -
t_LIsoleucine | L-Isoleucine [boundary] <=> L-Isoleucine [cytosol] | several | - | - | -
t_LLeucine | L-Leucine [boundary] <=> L-Leucine [cytosol] | several | - | - | -
t_LLysine | L-Lysine [boundary] <=> L-Lysine [cytosol] | several | - | - | -
t_LMethionine | L-Methionine [boundary] <=> L-Methionine [cytosol] | several | - | - | -
t_LPhenylalanine | L-Phenylalanine [boundary] <=> L-Phenylalanine [cytosol] | several | - | - | -
t_LThreonine | L-Threonine [boundary] <=> L-Threonine [cytosol] | several | - | - | -
t_LTryptophan | L-Tryptophan [boundary] <=> L-Tryptophan [cytosol] | several | - | - | -
t_LTyrosine | L-Tyrosine [boundary] <=> L-Tyrosine [cytosol] | several | - | - | -
t_LValine | L-Valine [boundary] <=> L-Valine [cytosol] | several | - | - | -
t_Maltose | Maltose [boundary] <=> Maltose [cytosol] | several | - | - | -
t_Niacin | Niacin [boundary] <=> Niacin [cytosol] | several | - | - | -
t_Ornithine | Ornithine [boundary] <=> Ornithine [cytosol] | several | - | - | -
t_PPi | PPi [boundary] <=> PPi [cytosol] | several | - | - | -
t_Pyridoxol | Pyridoxol [boundary] <=> Pyridoxol [cytosol] | several | - | - | -
t_XAN | XAN [boundary] <=> XAN [cytosol] | several | - | - | -
t_(R)3Hydroxybutanoate | (R)-3-Hydroxybutanoate [boundary] <=> (R)-3-Hydroxybutanoate [cytosol] | several | - | - | -
t_5Deoxyadenosine | 5'-Deoxyadenosine [boundary] <=> 5'-Deoxyadenosine [cytosol] | several | - | - | -
t_Acetoacetate | Acetoacetate [boundary] <=> Acetoacetate [cytosol] | several | - | - | -
t_Calomide | Calomide [boundary] <=> Calomide [cytosol] | several | - | - | -
t_Carnosine | Carnosine [boundary] <=> Carnosine [cytosol] | several | - | - | -
t_Cbl | Cbl [boundary] <=> Cbl [cytosol] | several | - | - | -
t_Citrate | Citrate [boundary] <=> Citrate [cytosol] | several | - | - | -
t_CysGly | Cys-Gly [boundary] <=> Cys-Gly [cytosol] | several | - | - | -
t_Dulcose | Dulcose [boundary] <=> Dulcose [cytosol] | several | - | - | -
t_Glycine | Glycine [boundary] <=> Glycine [cytosol] | several | - | - | -
t_Glycolaldehyde | Glycolaldehyde [boundary] <=> Glycolaldehyde [cytosol] | several | - | - | -
t_LProline | L-Proline [boundary] <=> L-Proline [cytosol] | several | - | - | -
t_Maltohexaose | Maltohexaose [boundary] <=> Maltohexaose [cytosol] | several | - | - | -
t_Methanol | Methanol [boundary] <=> Methanol [cytosol] | several | - | - | -
t_NAcetylDglucosamine | N-Acetyl-D-glucosamine [boundary] <=> N-Acetyl-D-glucosamine [cytosol] | several | - | - | -
t_PM | PM [boundary] <=> PM [cytosol] | several | - | - | -
t_Putrescine | Putrescine [boundary] <=> Putrescine [cytosol] | several | - | - | -
t_Pyridoxal | Pyridoxal [boundary] <=> Pyridoxal [cytosol] | several | - | - | -
t_Riboflavin | Riboflavin [boundary] <=> Riboflavin [cytosol] | several | - | - | -
t_Sorbitol | Sorbitol [boundary] <=> Sorbitol [cytosol] | several | - | - | -
t_Spermidine | Spermidine [boundary] <=> Spermidine [cytosol] | several | - | - | -
t_Sucrose | Sucrose [boundary] <=> Sucrose [cytosol] | several | - | - | -
t_Taurine | Taurine [boundary] <=> Taurine [cytosol] | several | - | - | -
t_Thiamin | Thiamin [boundary] <=> Thiamin [cytosol] | several | - | - | -
t_Thymidine | Thymidine [boundary] <=> Thymidine [cytosol] | several | - | - | -
t_Thyminose | Thyminose [boundary] <=> Thyminose [cytosol] | several | - | - | -
t_Uracil | Uracil [boundary] <=> Uracil [cytosol] | several | - | - | -
t_Uridine | Uridine [boundary] <=> Uridine [cytosol] | several | - | - | -
t_Mn2+ | Mn2+ [boundary] <=> Mn2+ [cytosol] | several | - | - | -
t_Fumarate | Fumarate [boundary] <=> Fumarate [cytosol] | several | - | - | -
t_Oxidized glutathione | Oxidized glutathione [boundary] <=> Oxidized glutathione [cytosol] | several | - | - | -
t_Adenine | Adenine [boundary] <=> Adenine [cytosol] | several | - | - | -
t_Nicotinamide | Nicotinamide [boundary] <=> Nicotinamide [cytosol] | several | - | - | -
t_4-Hydroxybenzoate | 4-Hydroxybenzoate [boundary] <=> 4-Hydroxybenzoate [cytosol] | several | - | - | -
t_Co2+ | Co2+ [boundary] <=> Co2+ [cytosol] | several | - | - | -
t_D-Glutamate | D-Glutamate [boundary] <=> D-Glutamate [cytosol] | several | - | - | -
t_Chorismate | Chorismate [boundary] <=> Chorismate [cytosol] | several | - | - | -
t_Folate | Folate [boundary] <=> Folate [cytosol] | several | - | - | -
t_N-Acetyl-D-mannosamine | N-Acetyl-D-mannosamine [boundary] <=> N-Acetyl-D-mannosamine [cytosol] | several | - | - | -
t_Siroheme | Siroheme [boundary] <=> Siroheme [cytosol] | several | - | - | -
t_Selenate | Selenate [boundary] <=> Selenate [cytosol] | several | - | - | -
t_Menaquinone 7 | Menaquinone 7 [boundary] <=> Menaquinone 7 [cytosol] | several | - | - | -
rxn13727: NADH dehydrogenase (menaquinone-7 & 4 protons) | NADH [cytosol] + 5 H+ [cytosol] + Menaquinone 7 [cytosol] => NAD [cytosol] + mql7 [cytosol] + 4 H+ [extracellularC] | several | 1.6.5.3 | - | -
rxn12665: NADH dehydrogenase (Menaquinone 7 & 2 protons) | NADH [cytosol] + 3 H+ [cytosol] + Menaquinone 7 [cytosol] => NAD [cytosol] + mql7 [cytosol] + 2 H+ [extracellularC] | several | - | - | -
t_2-Demethylmenaquinone 8 | 2-Demethylmenaquinone 8 [boundary] <=> 2-Demethylmenaquinone 8 [cytosol] | several | - | - | -
rxn08974: NADH dehydrogenase (demethylmenaquinone-8 & 3 protons) (periplasm) | NADH [cytosol] + 2-Demethylmenaquinone 8 [cytosol] + H+ [extracellularC] => NAD [cytosol] + 2-Demethylmenaquinol 8 [cytosol] | several | 1.6.5.3 | - | -
rxn10124: NADH dehydrogenase (demethylmenaquinone-8 & 2.8 protons) | NADH [cytosol] + 3.8 H+ [cytosol] + 2-Demethylmenaquinone 8 [cytosol] => NAD [cytosol] + 2-Demethylmenaquinol 8 [cytosol] + 2.8 H+ [extracellularC] | several | 1.6.5.3 | - | -
t_Menaquinone 8 | Menaquinone 8 [boundary] <=> Menaquinone 8 [cytosol] | several | - | - | -
rxn08973: NADH dehydrogenase (menaquinone-8 & 3 protons) (periplasm) | NADH [cytosol] + 4 H+ [cytosol] + Menaquinone 8 [cytosol] => NAD [cytosol] + Menaquinol 8 [cytosol] + 3 H+ [extracellularC] | several | 1.6.5.3 | - | -
rxn10123: NADH dehydrogenase (menaquinone-8 & 2 protons) | NADH [cytosol] + 3 H+ [cytosol] + Menaquinone 8 [cytosol] => NAD [cytosol] + Menaquinol 8 [cytosol] + 2 H+ [extracellularC] | several | 1.6.5.3 | - | -
t_Ubiquinone-8 | Ubiquinone-8 [boundary] <=> Ubiquinone-8 [cytosol] | several | - | - | -
t_2-Oxobutyrate | 2-Oxobutyrate [boundary] <=> 2-Oxobutyrate [cytosol] | several | - | - | -
t_3MOP | 3MOP [boundary] <=> 3MOP [cytosol] | several | - | - | -
t_Neu5Ac | Neu5Ac [boundary] <=> Neu5Ac [cytosol] | several | - | - | -
t_Glycerol-3-phosphate | Glycerol-3-phosphate [boundary] <=> Glycerol-3-phosphate [cytosol] | several | - | - | -
t_H+ | H+ [boundary] <=> H+ [cytosol] | several | - | - | -
t_indol | indol [boundary] <=> indol [cytosol] | several | - | - | -
t_Nicotinamide ribonucleotide | Nicotinamide ribonucleotide [boundary] <=> Nicotinamide ribonucleotide [cytosol] | several | - | - | -
t_PAN | PAN [boundary] <=> PAN [cytosol] | several | - | - | -
t_Pyridoxal phosphate | Pyridoxal phosphate [boundary] <=> Pyridoxal phosphate [cytosol] | several | - | - | -
t_Zn2+ | Zn2+ [boundary] <=> Zn2+ [cytosol] | several | - | - | -
t_1,2-Diacyl-sn-glycerol dioctadecanoyl | 1,2-Diacyl-sn-glycerol dioctadecanoyl [boundary] <=> 1,2-Diacyl-sn-glycerol dioctadecanoyl [cytosol] | several | - | - | -
t_meso-2,6-Diaminopimelate | meso-2,6-Diaminopimelate [boundary] <=> meso-2,6-Diaminopimelate [cytosol] | several | - | - | -
t_L-Serine | L-Serine [boundary] <=> L-Serine [cytosol] | several | - | - | -
t_D-Fructose | D-Fructose [boundary] <=> D-Fructose [cytosol] | several | - | - | -
t_D-Mannose | D-Mannose [boundary] <=> D-Mannose [cytosol] | several | - | - | -
t_L-Rhamnose | L-Rhamnose [boundary] <=> L-Rhamnose [cytosol] | several | - | - | -
t_beta D-Galactose | beta D-Galactose [boundary] <=> beta D-Galactose [cytosol] | several | - | - | -
t_L-Fucose | L-Fucose [boundary] <=> L-Fucose [cytosol] | several | - | - | -
t_Arabinan | Arabinan [boundary] <=> Arabinan [cytosol] | several | - | - | -
t_Starch | Starch [boundary] <=> Starch [cytosol] | several | - | - | -
t_octanoate | octanoate [boundary] <=> octanoate [cytosol] | several | - | - | -
t_Amylose | Amylose [boundary] <=> Amylose [cytosol] | several | - | - | -
t_Raffinose_Melitose | Melitose [boundary] <=> Melitose [cytosol] | several | - | - | -
t_Isovaleric_acid | Isovaleric acid [boundary] <=> Isovaleric acid [cytosol] | several | - | - | -
t_H2O2 | H2O2 [boundary] <=> H2O2 [cytosol] | several | - | - | -
t_Nitric_oxide | NO [boundary] <=> NO [cytosol] | several | - | - | -
rxn08972: NADH dehydrogenase (ubiquinone-8 & 3 protons) (periplasm) | NADH [cytosol] + 4 H+ [cytosol] + Ubiquinone-8 [cytosol] => NAD [cytosol] + Ubiquinol-8 [cytosol] + 3 H+ [extracellularC] | several | 1.6.5.3 | - | -
rxn06111: NADH:ubiquinone oxidoreductase | QH2 [cytosol] => Q [cytosol] + 2 H+ [extracellularC] | several | 1.6.5.3, 1.6.99.3 | - | -
rxn13726: NADH dehydrogenase (ubiquinone-8 & 4 protons) | NADH [cytosol] + 5 H+ [cytosol] + Ubiquinone-8 [cytosol] => NAD [cytosol] + Ubiquinol-8 [cytosol] + 4 H+ [extracellularC] | several | 1.6.5.3 | - | -
rxn13729: NADH dehydrogenase (methylmenaquinone-7 & 4 protons) | NADH [cytosol] + 5 H+ [cytosol] + methylmenaquinone 7 [cytosol] => NAD [cytosol] + methymenaquinol 7 [cytosol] + 4 H+ [extracellularC] | several | 1.6.5.3 | - | -
rxn10122: NADH dehydrogenase (ubiquinone-8 & 3.5 protons) | NADH [cytosol] + 4.5 H+ [cytosol] + Ubiquinone-8 [cytosol] => NAD [cytosol] + Ubiquinol-8 [cytosol] + 3.5 H+ [extracellularC] | several | 1.6.5.3 | - | -
t_Sulfite | Sulfite [boundary] <=> Sulfite [cytosol] | several | - | - | -